Organism: Manihot esculenta
Source: CassavaCyc enzyme list, placed on PMN pathways by enzyme name (computationally predicted pathway/genome database)

Reactions in order:
1. H+ + teasterone + NADPH + dioxygen => 7-oxateasterone + NADP+ + H2O (EC 1.14.13)
   no enzyme is linked to this step in the database
2. 7-oxateasterone => 7-oxatyphasterol
   no enzyme is linked to this step in the database
3. H+ + typhasterol + NADPH + dioxygen => 7-oxatyphasterol + NADP+ + H2O (EC 1.14.13)
   no enzyme is linked to this step in the database
4. campesterol => campest-4-en-3β-ol (EC 5.3.3.1)
   no enzyme is linked to this step in the database
5. campest-4-en-3β-ol + NAD+ => campest-4-en-3-one + NADH + H+ (EC 1.1.1.357)
   no enzyme is linked to this step in the database
6. H+ + campest-4-en-3-one + dioxygen + NADPH => (22α)-hydroxy-campest-4-en-3-one + H2O + NADP+ (EC 1.14.13)
   enzyme: campest-4-en-3-one hydroxylase, encoded by Manes.15G153000, Manes.13G059100, Manes.17G109900, Manes.02G093100
7. H+ + campesterol + dioxygen + NADPH => (22α)-hydroxy-campesterol + H2O + NADP+ (EC 1.14.13)
   enzyme: campesterol,NADPH:oxygen oxidoreductase, encoded by Manes.15G153000, Manes.13G059100, Manes.17G109900, Manes.02G093100
8. (22α)-hydroxy-campesterol + an oxidized electron carrier => (22α)-hydroxy-campest-4-en-3-one + a reduced two electron carrier (EC 1.1.99)
   no enzyme is linked to this step in the database
9. H+ + (22α)-hydroxy-campest-4-en-3-one + NADPH => (22S,24R)-22-hydroxy-5α-ergostan-3-one + NADP+ (EC 1.3.1)
   no enzyme is linked to this step in the database
   follows step 6
10. H+ + campest-4-en-3-one + NADPH => (5α)-campestan-3-one + NADP+ (EC 1.3.1)
   no enzyme is linked to this step in the database
   follows step 5
11. H+ + (5α)-campestan-3-one + dioxygen + NADPH => (22S,24R)-22-hydroxy-5α-ergostan-3-one + H2O + NADP+ (EC 1.14.13)
   no enzyme is linked to this step in the database
12. (22S,24R)-22-hydroxy-5α-ergostan-3-one + a reduced two electron carrier => 6-deoxocathasterone + an oxidized electron carrier (EC 1.1)
   no enzyme is linked to this step in the database
   follows step 9
13. (5α)-campestan-3-one + a reduced two electron carrier => campestanol + an oxidized electron carrier (EC 1.1)
   no enzyme is linked to this step in the database
   follows step 10
14. H+ + campestanol + dioxygen + NADPH => 6-deoxocathasterone + H2O + NADP+ (EC 1.14.13)
   enzyme: campestanol hydroxylase, encoded by Manes.15G153000, Manes.13G059100, Manes.17G109900, Manes.02G093100
15. 6-deoxocathasterone + dioxygen + a reduced two electron carrier => 6-deoxoteasterone + H2O + an oxidized electron carrier (EC 1.14.99)
   enzyme: 6-deoxocathasterone hydroxylase, encoded by Manes.10G013701, Manes.07G128700
   follows step 12
16. 6-deoxoteasterone + an oxidized electron carrier => 3-dehydro-6-deoxoteasterone + a reduced two electron carrier (EC 1.1)
   no enzyme is linked to this step in the database
17. (22S,24R)-22-hydroxy-5α-ergostan-3-one + dioxygen + NADPH + H+ => 3-dehydro-6-deoxoteasterone + NADP+ + H2O (EC 1.14.13.112)
   enzyme: (22S)-22-hydroxy-5alpha-campestan-3-one C-23 hydroxylase, encoded by Manes.11G027200, Manes.02G099000
   follows step 9
18. H+ + (22α)-hydroxy-campest-4-en-3-one + NADPH + dioxygen => (22R,23R)-22,23-dihydroxy-campest-4-en-3-one + NADP+ + H2O (EC 1.14.13)
   enzyme: (22S)-22-hydroxy-campest-4-en-3-one C-23 hydroxylase, encoded by Manes.11G027200, Manes.02G099000
   follows step 8
19. H+ + (22α)-hydroxy-campesterol + NADPH + dioxygen => (22R,23R)-22,23-dihydroxycampesterol + NADP+ + H2O (EC 1.14.13)
   enzyme: (22S)-22-hydroxy-campesterol C-23 hydroxylase, encoded by Manes.11G027200, Manes.02G099000
   follows step 7
20. (22R,23R)-22,23-dihydroxycampesterol + an oxidized electron carrier => (22R,23R)-22,23-dihydroxy-campest-4-en-3-one + a reduced two electron carrier (EC 1.1.99)
   no enzyme is linked to this step in the database
21. (22R,23R)-22,23-dihydroxy-campest-4-en-3-one + a reduced two electron carrier => 3-dehydro-6-deoxoteasterone + an oxidized electron carrier (EC 1.1)
   no enzyme is linked to this step in the database
   follows step 18
22. 3-dehydro-6-deoxoteasterone + a reduced two electron carrier => 6-deoxotyphasterol + an oxidized electron carrier (EC 1.1)
   no enzyme is linked to this step in the database
   follows step 17, 16
23. a reduced two electron carrier + (22S,24R)-22-hydroxy-5α-ergostan-3-one => 3-epi-6-deoxocathasterone + an oxidized electron carrier (EC 1.1.99)
   no enzyme is linked to this step in the database
   follows step 9
24. H+ + 3-epi-6-deoxocathasterone + NADPH + dioxygen => 6-deoxotyphasterol + NADP+ + H2O (EC 1.14.13)
   enzyme: 3-epi-6-deoxocathasterone C-23 hydroxylase, encoded by Manes.11G027200, Manes.02G099000

Genes (8): Manes.15G153000, Manes.13G059100, Manes.17G109900, Manes.02G093100, Manes.10G013701, Manes.07G128700, Manes.11G027200, Manes.02G099000

The pathway described above is: superpathway of C28 brassinosteroid biosynthesis

Identifier: PWY-6544
Sub-pathways: brassinosteroid biosynthesis II
Evidence in the reference record: experimental
References: PMID 17138693, 12529536

Summary (from the reference record of this pathway):
Brassinosteroids (BRs) are steroidal hormones that regulate the growth and development of plants. The most abundant and widely occurring BRs are C28 steroids, and among them, brassinolide (BL) is the most biologically active one. The biosynthesis pathway of BL was initially elucidated by extensive metabolic studies which suggested parallel-branched pathways, namely the early and late C-6 oxidation pathways (brassinosteroid biosynthesis I). In all plant species examined to date, the 6-deoxo intermediates are predominant indicating that the late C-6 oxidation branch is the main route. Following the identification and biochemical characterization of CYP P450s involved in BR biosynthesis, an early C-22 oxidation branch (brassinosteroid biosynthesis II) was proposed which was indicated to be the dominant route leading to BL biosynthesis. More recently, a new shortcut via C-23 hydroxylation following C-22 oxidation was demonstrated (brassinosteroid biosynthesis II). Additional modifications (for example, lactonization) of the intermediates have also been reported [PMID 18685225]. The BL biosynthesis pathway may be best represented as a grid where substantial interconnections between the different proposed routes exist [PMID 17138693, 12529536].
